Cell cycle organisation > DNA replication > initiation > MCM8-9 auxiliary complex > component MCM8
Micromonas commoda, MapMan bin assignment (PLAZA 5.0)

Identifier: 13.2.2.2.1
Parent bin: Cell cycle organisation > DNA replication > initiation > MCM8-9 auxiliary complex

Genes assigned to this bin (1):
- MCO15G371
